Organism: Rahnella sikkimica. Proteins placed by automatic annotation (unreviewed entries).

Other members. Genes: mdoD (BV494_04270, A0A2L1UMP2), mdoG (BV494_09875, A0A2L1UQK9), mdoH (BV494_09870, A0A2L1UQM6), mdoC (BV494_09880, A0A2L1UQP8)

Pathway: osmoregulated periplasmic glucan (OPG) biosynthesis (glycan metabolism) in Rahnella sikkimica.
